Polypeptide chain elongation in Photobacterium aquimaris

Class: Protein biosynthesis. Proteins placed by automatic annotation (unreviewed entries).

Other members. Genes: efp (PAQU9191_03537, A0A1B8HYR9)
